Protein ubiquitination in Nyctibius grandis

Class: Protein modification. Proteins placed by automatic annotation (unreviewed entries).

Member: non-specific serine/threonine protein kinase (EC 2.7.11.1). Genes: Dcaf1 (NYCGRA_R06398, A0A7L2GIM7)
  L-seryl-[protein] + ATP = O-phospho-L-seryl-[protein] + ADP + H(+) [RHEA:17989]
  L-threonyl-[protein] + ATP = O-phospho-L-threonyl-[protein] + ADP + H(+) [RHEA:46608]
Member: small monomeric GTPase (EC 3.6.5.2). Genes: Rab40c (NYCGRA_R00643, A0A7L2G067)
  GTP + H2O = GDP + phosphate + H(+) [RHEA:19669]
Other members. Genes: Rnf2a (NYCGRA_R02972, A0A7L2FX44), Socs7 (NYCGRA_R04316, A0A7L2FY65), Neurl2 (NYCGRA_R09834, A0A7L2FYA1), Hectd1 (NYCGRA_R07988, A0A7L2FYL4), Prpf19 (NYCGRA_R11371, A0A7L2FYN6), Fbxo43 (NYCGRA_R10745, A0A7L2FYP1), Klhl3 (NYCGRA_R07332, A0A7L2FYX5), Asb15 (NYCGRA_R02302, A0A7L2FZ57), Klhl17 (NYCGRA_R06213, A0A7L2FZP7), Mib2 (NYCGRA_R04934, A0A7L2FZT5), Asb4 (NYCGRA_R13006, A0A7L2G099), Ubr2 (NYCGRA_R07249, A0A7L2G0S0), Socs5 (NYCGRA_R14154, A0A7L2G1R2), Cish (NYCGRA_R06688, A0A7L2G274), Rnf166 (NYCGRA_R12724, A0A7L2G2G1), Mkrn1 (NYCGRA_R06611, A0A7L2G2Q2), Socs3 (NYCGRA_R04627, A0A7L2G2V1), Tulp4 (NYCGRA_R11181, A0A7L2G2W7), Klhl25 (NYCGRA_R13413, A0A7L2G320), Klhl21 (NYCGRA_R06557, A0A7L2G326), Asb3 (NYCGRA_R01154, A0A7L2G3C0), Fbxo32 (NYCGRA_R13660, A0A7L2G3E5), Asb6 (NYCGRA_R13675, A0A7L2G3Z4), Uhrf2 (NYCGRA_R08570, A0A7L2G4U5), Rnf185 (NYCGRA_R01664, A0A7L2G512), Nedd4 (NYCGRA_R10687, A0A7L2G566), Tiparp (NYCGRA_R05066, A0A7L2G5P4), Cul3 (NYCGRA_R10996, A0A7L2G5W6), Asb13 (NYCGRA_R12962, A0A7L2G5X5), Dtx4 (NYCGRA_R11082, A0A7L2G6A2), Trip12 (NYCGRA_R11430, A0A7L2G8Z6), Socs6 (NYCGRA_R12892, A0A7L2G9H2), Cpn2 (NYCGRA_R03285, A0A7L2G9I1), Asb2 (NYCGRA_R04274, A0A7L2GAI5), Mylip (NYCGRA_R08422, A0A7L2GAN5), Asb14 (NYCGRA_R03092, A0A7L2GBM6), Rbck1 (NYCGRA_R04387, A0A7L2GBR9), Cul1 (NYCGRA_R10088, A0A7L2GC73), Znrf3 (NYCGRA_R11010, A0A7L2GCN5), Spsb4 (NYCGRA_R13721, A0A7L2GDG0), Ube4a (NYCGRA_R04828, A0A7L2GDV2), Wsb1 (NYCGRA_R09812, A0A7L2GEK8), Klhl36 (NYCGRA_R05471, A0A7L2GER3), Fbxo31 (NYCGRA_R13528, A0A7L2GEY6), Ddb1 (NYCGRA_R14072, A0A7L2GFG0), Siah1 (NYCGRA_R06031, A0A7L2GFG6), Smurf2 (NYCGRA_R08790, A0A7L2GFI2), Socs1_0 (NYCGRA_R05948, A0A7L2GFJ9), Rnf114 (NYCGRA_R05908, A0A7L2GFU4), Klhl22 (NYCGRA_R11723, A0A7L2GG53), Fbxo45_1 (NYCGRA_R03039, A0A7L2GGA2), Anapc16 (NYCGRA_R08603, A0A7L2GGM2), Dtx3l_0 (NYCGRA_R10401, A0A7L2GHD9), Asb7 (NYCGRA_R13731, A0A7L2GI90), Nedd4l (NYCGRA_R05407, A0A7L2GIV0), Rnf146 (NYCGRA_R05560, A0A7L2GJ11), Sh3rf1 (NYCGRA_R03919, A0A7L2GJ56), Uba6 (NYCGRA_R09470, A0A7L2GJB9), Asb10 (NYCGRA_R10332, A0A7L2GJE4), Anapc2 (NYCGRA_R10482, A0A7L2GJF3), Asb18 (NYCGRA_R11107, A0A7L2GJK9), Dtx3l_1 (NYCGRA_R07534, A0A7L2GK61), Spsb3 (NYCGRA_R12286, A0A7L2GKH9), Fbxo25 (NYCGRA_R04074, A0A7L2GKW2), Wsb2 (NYCGRA_R04002, A0A7L2GL47), Ltn1_0 (NYCGRA_R12046, A0A7L2GLC6), Ttc3 (NYCGRA_R03352, A0A7L2GLV5), Chfr (NYCGRA_R10356, A0A7L2GLV9), Siah2 (NYCGRA_R09853, A0A7L2GNE6), Sh3rf3 (NYCGRA_R14157, A0A7L2GNJ4), Rnf2 (NYCGRA_R09743, A0A7L2GS47), Ltn1_1 (NYCGRA_R12047, A0A7L2GS50), Asb9 (NYCGRA_R12826, A0A7L2GSE3), Ube4b (NYCGRA_R01736, A0A7L2GSW1), March4 (NYCGRA_R04171, A0A7L2GSW8), Rnf152 (NYCGRA_R11614, A0A7L2GSY2), Hecw1 (NYCGRA_R08138, A0A7L2GT07), Rnf20 (NYCGRA_R08478, A0A7L2GT44), Spop (NYCGRA_R00874, A0A7L2GTD6), Rnf138 (NYCGRA_R09826, A0A7L2GUP6), Klhl15 (NYCGRA_R04113, A0A7L2GUR0), Ubr1 (NYCGRA_R14215, A0A7L2GUW4), Socs4 (NYCGRA_R07904, A0A7L2GUX6), Asb11 (NYCGRA_R09264, A0A7L2GV87), Traf6 (NYCGRA_R02604, A0A7L2GVH2), Spsb1 (NYCGRA_R01738, A0A7L2GVN2), Mib1 (NYCGRA_R12340, A0A7L2GVQ0), Cul4a (NYCGRA_R00814, A0A7L2GW36), Cbl (NYCGRA_R08200, A0A7L2GWC4), Rad18 (NYCGRA_R12556, A0A7L2GXN8), Asb12 (NYCGRA_R13317, A0A7L2GXX1), Ubac1 (NYCGRA_R13573, A0A7L2GYN1), Rnf182 (NYCGRA_R13787, A0A7L2GYQ4), Fbxo5 (NYCGRA_R09431, A0A7L2GZ03), Rnf43 (NYCGRA_R13105, A0A7L2GZA6), Siah3 (NYCGRA_R03523, A0A7L2GZF1), Cul4b (NYCGRA_R06056, A0A7L2GZF3), Kctd21 (NYCGRA_R14255, A0A7L2H032), Dtx2 (NYCGRA_R02799, A0A7L2H0I9), Cbll1 (NYCGRA_R00670, A0A7L2H1D8), Smurf1 (NYCGRA_R03482, A0A7L2H1K4), Asb1 (NYCGRA_R04446, A0A7L2H2K9)
